Organism: Motiliproteus coralliicola. Proteins placed by automatic annotation (unreviewed entries).

Member: chorismate lyase (EC 4.1.3.40). Genes: ubiC (DV711_17060, A0A369WFY4)
  chorismate = 4-hydroxybenzoate + pyruvate [RHEA:16505]
Member: 4-hydroxybenzoate polyprenyltransferase (EC 2.5.1.39). Genes: ubiA (DV711_17065, A0A369WCN3)
  all-trans-octaprenyl diphosphate + 4-hydroxybenzoate = 4-hydroxy-3-(all-trans-octaprenyl)benzoate + diphosphate [RHEA:27782]
Member: 2-methoxy-6-polyprenyl-1,4-benzoquinol methylase (EC 2.1.1.201); demethylmenaquinone methyltransferase (EC 2.1.1.163). Genes: ubiE (DV711_13920, A0A369WBN5)
  a 2-methoxy-6-(all-trans-polyprenyl)benzene-1,4-diol + S-adenosyl-L-methionine = a 5-methoxy-2-methyl-3-(all-trans-polyprenyl)benzene-1,4-diol + S-adenosyl-L-homocysteine + H(+) [RHEA:28286]
  a 2-demethylmenaquinol + S-adenosyl-L-methionine = a menaquinol + S-adenosyl-L-homocysteine + H(+) [RHEA:42640]
Member: 4-hydroxy-3-polyprenylbenzoate decarboxylase (EC 4.1.1.98). Genes: ubiD (DV711_19055, A0A369WBW0)
  a 4-hydroxy-3-(all-trans-polyprenyl)benzoate + H(+) = a 2-(all-trans-polyprenyl)phenol + CO2 [RHEA:41680]
Member: 3-demethylubiquinol 3-O-methyltransferase (EC 2.1.1.64); 2-polyprenyl-6-hydroxyphenol methylase (EC 2.1.1.222). Genes: ubiG (DV711_10660, A0A369WLQ1)
  a 3-demethylubiquinol + S-adenosyl-L-methionine = a ubiquinol + S-adenosyl-L-homocysteine + H(+) [RHEA:44380]
  a 3-(all-trans-polyprenyl)benzene-1,2-diol + S-adenosyl-L-methionine = a 2-methoxy-6-(all-trans-polyprenyl)phenol + S-adenosyl-L-homocysteine + H(+) [RHEA:31411]
Other members. Genes: DV711_18970 (A0A369W855), ubiJ (DV711_14785, A0A369WA42), ubiB (DV711_13915, A0A369WA76), DV711_18965 (A0A369WAH7), ubiK (DV711_16005, A0A369WBA4), ubiU (DV711_18145, A0A369WBP2), ubiV (DV711_18140, A0A369WF04), ubiT (DV711_18100, A0A369WFG9), ubiF (DV711_02945, A0A369WSA3)

Pathway: ubiquinone biosynthesis (cofactor biosynthesis) in Motiliproteus coralliicola.
